# Photosynthesis > photophosphorylation > photosystem I > PS-I complex > component PsaH

Organism: Oropetium thomaeum
Source: MapMan bin assignment (PLAZA 5.0)

Genes assigned to this bin (1):
- Ot_Chr5_g03912

Identifier: 1.1.4.2.8
Parent bin: Photosynthesis > photophosphorylation > photosystem I > PS-I complex
